LOC103828626 targets
Brassica rapa, PlantRegMap

Product: heat stress transcription factor C-1
Method: promoter motif matches that lie in conserved elements or pass the FunTFBS conservation filter

Targets with a functional binding site (FunTFBS) (20):
LOC103841170 LOC103850369 LOC103855902 LOC103873023 LOC103872289 LOC103860732 LOC103849092 LOC103868042 LOC103873762 LOC103870279 LOC103829534 LOC103858372 LOC103855772 LOC103862556 LOC103870282 LOC103855827 LOC103864397 LOC103870533 LOC103861962 LOC103863279

Targets with a motif in a conserved element (187):
LOC103827520 LOC103828290 LOC103828452 LOC103828680 LOC103829032 LOC103829700 LOC103830272 LOC103830523 LOC103830704 LOC103830910 LOC103831067 LOC103831155 LOC103831194 LOC103831326 LOC103831666 LOC103831772 LOC103831851 LOC103831897 LOC103831940 LOC103832348 LOC103832635 LOC103832944 LOC103833095 LOC103833108 LOC103833587
LOC103834241 LOC103834346 LOC103834753 LOC103834952 LOC103836368 LOC103836404 LOC103836502 LOC103836630 LOC103837295 LOC103838596 LOC103838786 LOC103839398 LOC103839546 LOC103839547 LOC103839852 LOC103840065 LOC103841159 LOC103841161 LOC103841642 LOC103841673 LOC103841849 LOC103842117 LOC103842143 LOC103842928 LOC103842990
LOC103843413 LOC103843468 LOC103843592 LOC103843671 LOC103843672 LOC103843790 LOC103843815 LOC103843816 LOC103843883 LOC103843952 LOC103844634 LOC103844773 LOC103844945 LOC103845093 LOC103845095 LOC103845232 LOC103845246 LOC103846043 LOC103846123 LOC103846124 LOC103846326 LOC103846427 LOC103846463 LOC103846519 LOC103846744
LOC103846813 LOC103847072 LOC103847216 LOC103847362 LOC103847791 LOC103848172 LOC103848457 LOC103848941 LOC103849167 LOC103850055 LOC103850481 LOC103850645 LOC103850744 LOC103851159 LOC103852036 LOC103852398 LOC103852434 LOC103852505 LOC103852506 LOC103852738 LOC103853114 LOC103853504 LOC103853785 LOC103854138 LOC103854402
LOC103854504 LOC103854521 LOC103855147 LOC103855569 LOC103855635 LOC103856043 LOC103856223 LOC103856411 LOC103856551 LOC103856714 LOC103856724 LOC103856924 LOC103856953 LOC103857185 LOC103857187 LOC103858084 LOC103858087 LOC103858473 LOC103858608 LOC103858647 LOC103858656 LOC103859006 LOC103859070 LOC103859436 LOC103859481
LOC103859716 LOC103859721 LOC103860124 LOC103861057 LOC103861315 LOC103861348 LOC103861425 LOC103861968 LOC103862041 LOC103862887 LOC103863258 LOC103863272 LOC103863862 LOC103864168 LOC103864364 LOC103864726 LOC103864769 LOC103864969 LOC103865166 LOC103865548 LOC103866161 LOC103866260 LOC103866273 LOC103866357 LOC103866580
LOC103866896 LOC103867183 LOC103867423 LOC103867556 LOC103868512 LOC103868600 LOC103868679 LOC103868788 LOC103868913 LOC103869089 LOC103869482 LOC103869920 LOC103869967 LOC103870211 LOC103870421 LOC103870635 LOC103870758 LOC103871464 LOC103871533 LOC103871564 LOC103871845 LOC103872103 LOC103872239 LOC103872401 LOC103872818
LOC103872870 LOC103873005 LOC103873992 LOC103874300 LOC103874391 LOC103874560 LOC103874747 LOC103874953 LOC103875164 LOC103875258 LOC103875267 TRNAN-GUU
